L-tryptophan biosynthesis in Lentilactobacillus parabuchneri

Class: Amino-acid biosynthesis. Proteins placed by automatic annotation (unreviewed entries).

Sub-pathway: L-tryptophan from chorismate
Step 2 of 5: anthranilate phosphoribosyltransferase (EC 2.4.2.18). Genes: trpD (FAM23169_01144, A0A1X1FFI4)
  N-(5-phospho-beta-D-ribosyl)anthranilate + diphosphate = 5-phospho-alpha-D-ribose 1-diphosphate + anthranilate [RHEA:11768]
Step 3 of 5: phosphoribosylanthranilate isomerase (EC 5.3.1.24). Genes: trpF (FAM23169_01142, A0A1X1FG62)
  N-(5-phospho-beta-D-ribosyl)anthranilate = 1-(2-carboxyphenylamino)-1-deoxy-D-ribulose 5-phosphate [RHEA:21540]
Step 4 of 5: indole-3-glycerol-phosphate synthase (EC 4.1.1.48). Genes: trpC (FAM23169_01143, A0A1X1FFF6)
  1-(2-carboxyphenylamino)-1-deoxy-D-ribulose 5-phosphate + H(+) = (1S,2R)-1-C-(indol-3-yl)glycerol 3-phosphate + CO2 + H2O [RHEA:23476]
Step 5 of 5: tryptophan synthase (EC 4.2.1.20). Genes: trpB (FAM23169_01141, A0A1X1FFH7), trpA (FAM23169_01140, A0A1X1FFV1)
  (1S,2R)-1-C-(indol-3-yl)glycerol 3-phosphate + L-serine = D-glyceraldehyde 3-phosphate + L-tryptophan + H2O [RHEA:10532]
